# redox > peroxiredoxin > BAS1;redox > peroxiredoxin

Organism: Chlamydomonas reinhardtii
Source: MapMan bin assignment (MapMan 3, JGI v5.5)

Genes assigned to this bin (2):
- CHLRE_02g114600v5 (uncharacterized protein)
- CHLRE_17g743897v5 (uncharacterized protein)

Parent bin: redox > peroxiredoxin > BAS1;redox
